N(7)-methylguanine-tRNA biosynthesis in Cutibacterium porci

Class: tRNA modification. Proteins placed by automatic annotation (unreviewed entries).

Member: tRNA (guanine(46)-N(7))-methyltransferase (EC 2.1.1.33). Genes: trmB (FYJ43_08415, A0A7K0J7X2)
  guanosine(46) in tRNA + S-adenosyl-L-methionine = N(7)-methylguanosine(46) in tRNA + S-adenosyl-L-homocysteine [RHEA:42708]
